CMP-3-deoxy-D-manno-octulosonate biosynthesis in Pseudomonas orientalis

Class: Nucleotide-sugar biosynthesis. Proteins placed by automatic annotation (unreviewed entries).

Sub-pathway: CMP-3-deoxy-D-manno-octulosonate from 3-deoxy-D-manno-octulosonate and CTP
Step 1 of 1: 3-deoxy-manno-octulosonate cytidylyltransferase (EC 2.7.7.38). Genes: kdsB (SAMN04490197_1348, A0A0R3A3K8)
  3-deoxy-alpha-D-manno-oct-2-ulosonate + CTP = CMP-3-deoxy-beta-D-manno-octulosonate + diphosphate [RHEA:23448]
